Organism: Eutrema salsugineum. Proteins placed by automatic annotation (unreviewed entries).

Member: glycine hydroxymethyltransferase (EC 2.1.2.1). Genes: EUTSA_v10018408mg (V4KE45), EUTSA_v10007136mg (V4KX25), EUTSA_v10024908mg (V4LTM6), EUTSA_v10024934mg (V4MDI8), EUTSA_v10003888mg (V4MNW4), EUTSA_v10025102mg (V4MSL9), EUTSA_v10024909mg (V4P3D3)
  (6R)-5,10-methylene-5,6,7,8-tetrahydrofolate + glycine + H2O = (6S)-5,6,7,8-tetrahydrofolate + L-serine [RHEA:15481]
Member: methylenetetrahydrofolate reductase (NADH) (EC 1.5.1.54); methylenetetrahydrofolate reductase [NAD(P)H] (EC 1.5.1.20). Genes: EUTSA_v10001367mg (V4LH12), EUTSA_v10005854mg (V4LNQ6)
  (6S)-5-methyl-5,6,7,8-tetrahydrofolate + NAD(+) = (6R)-5,10-methylene-5,6,7,8-tetrahydrofolate + NADH + H(+) [RHEA:19821]
Member: formate--tetrahydrofolate ligase (EC 6.3.4.3). Genes: EUTSA_v10011315mg (V4KGU8)
  (6S)-5,6,7,8-tetrahydrofolate + formate + ATP = (6R)-10-formyltetrahydrofolate + ADP + phosphate [RHEA:20221]

Pathway: tetrahydrofolate interconversion (one-carbon metabolism) in Eutrema salsugineum.
